Organism: Phaeobacter gallaeciensis. Proteins placed by automatic annotation (unreviewed entries).

Sub-pathway: pyridoxal 5'-phosphate from pyridoxine 5'-phosphate
Step 1 of 1: pyridoxal 5'-phosphate synthase (EC 1.4.3.5). Genes: pdxH,PNPO (JL2886_00036, A0A1B0ZLF3)
  pyridoxine 5'-phosphate + O2 = pyridoxal 5'-phosphate + H2O2 [RHEA:15149]
  pyridoxamine 5'-phosphate + O2 + H2O = pyridoxal 5'-phosphate + H2O2 + NH4(+) [RHEA:15817]

Pathway: pyridoxal 5'-phosphate salvage (cofactor metabolism) in Phaeobacter gallaeciensis.
